Organism: Oceanimonas doudoroffii. Proteins placed by automatic annotation (unreviewed entries).

Sub-pathway: phenylpyruvate from prephenate
Step 1 of 1: prephenate dehydratase (EC 4.2.1.51). Genes: B6S08_06905 (A0A233RIJ6)
  prephenate + H(+) = 3-phenylpyruvate + CO2 + H2O [RHEA:21648]

Pathway: L-phenylalanine biosynthesis (amino-acid biosynthesis) in Oceanimonas doudoroffii.
